Fatty acid biosynthesis in Nitrosospira multiformis ATCC 25196

Class: Lipid metabolism. Proteins placed by automatic annotation (unreviewed entries).

Member: enoyl-[acyl-carrier-protein] reductase (NADH) (EC 1.3.1.9). Genes: Nmul_A2335 (Q2Y6J5)
  a 2,3-saturated acyl-[ACP] + NAD(+) = a (2E)-enoyl-[ACP] + NADH + H(+) [RHEA:10240]
Member: 3-oxoacyl-[acyl-carrier-protein] reductase (EC 1.1.1.100). Genes: Nmul_A1074 (Q2YA44)
  a (3R)-hydroxyacyl-[ACP] + NADP(+) = a 3-oxoacyl-[ACP] + NADPH + H(+) [RHEA:17397]
Member: beta-ketoacyl-[acyl-carrier-protein] synthase I (EC 2.3.1.41); beta-ketoacyl-[acyl-carrier-protein] synthase II (EC 2.3.1.179). Genes: Nmul_A1076 (Q2YA42), Nmul_A0398 (Q2YC15)
  a fatty acyl-[ACP] + malonyl-[ACP] + H(+) = a 3-oxoacyl-[ACP] + holo-[ACP] + CO2 [RHEA:22836]
  (9Z)-hexadecenoyl-[ACP] + malonyl-[ACP] + H(+) = 3-oxo-(11Z)-octadecenoyl-[ACP] + holo-[ACP] + CO2 [RHEA:55040]
Other members. Genes: Nmul_A2753 (Q2Y5D1), acpP (Nmul_A1075, Q2YA43), acpP (Nmul_A0397, Q2YC16)
